Organism: Cucumis sativus
Source: MapMan bin assignment (MapMan store resource 536)

Genes assigned to this bin (2):
- csav3_1g015010
- csav3_1g015920

MapMan bin: Polyamine metabolism > putrescine biosynthesis > plastidial/nuclear pathway > N-carbamoylputrescine amidohydrolase
Identifier: 8.1.1.3
Parent bin: Polyamine metabolism > putrescine biosynthesis > plastidial/nuclear pathway
